Lipid IV(A) biosynthesis in Sulfitobacter guttiformis

Class: Glycolipid biosynthesis. Proteins placed by automatic annotation (unreviewed entries).

Sub-pathway: lipid IV(A) from (3R)-3-hydroxytetradecanoyl-[acyl-carrier-protein] and UDP-N-acetyl-alpha-D-glucosamine
Step 2 of 6: UDP-3-O-acyl-N-acetylglucosamine deacetylase (EC 3.5.1.108). Genes: lpxC (C8N30_0296, A0A420DNL4)
  a UDP-3-O-[(3R)-3-hydroxyacyl]-N-acetyl-alpha-D-glucosamine + H2O = a UDP-3-O-[(3R)-3-hydroxyacyl]-alpha-D-glucosamine + acetate [RHEA:67816]
Step 6 of 6: tetraacyldisaccharide 4'-kinase (EC 2.7.1.130). Genes: lpxK (C8N30_1865, A0A420DSY0)
  a lipid A disaccharide + ATP = a lipid IVA + ADP + H(+) [RHEA:67840]
